One subsystem of Path2Models BMID000000141714, a genome-scale metabolic model of Anoxybacillus flavithermus (strain DSM 21510 / WK1): 11 reactions and 20 genes.
The model assigns no subsystems; reactions are grouped by the KEGG pathway of their KEGG reaction, so a group may be only a fragment of its pathway. Arrows are two-way because the pipeline did not curate directions.

1. (S)-3-Hydroxybutanoyl-CoA hydro-lyase, EC 4.2.1.-, 4.2.1.116, 4.2.1.17, 4.2.1.55
   H2O + crotonoyl-CoA(4-) ⇌ (S)-3-hydroxybutanoyl-CoA(4-)  (intracellular)
   Genes: AFLV_RS03235 [Aflv_0566] or MetaCyc_GHEO_215_MONOMER or MetaCyc_GHEO_640_MONOMER or MetaCyc_GHEO_1418_MONOMER or MetaCyc_GHEO_1914_MONOMER

2. (S)-3-Hydroxybutanoyl-CoA:NAD+ oxidoreductase, EC 1.1.1.157, 1.1.1.211, 1.1.1.35
   H(+) + NADH(2-) + acetoacetyl-CoA(4-) ⇌ (S)-3-hydroxybutanoyl-CoA(4-) + NAD(+)  (intracellular)
   Genes: AFLV_RS07985 [Aflv_1513] or AFLV_RS14240 [Aflv_2738]

3. Indole-3-acetaldehyde:NAD+ oxidoreductase, EC 1.2.1.3
   H2O + indole-3-acetaldehyde + NAD(+) ⇌ 2 H(+) + NADH(2-) + indole-3-acetate  (intracellular)
   Genes: AFLV_RS01655 [Aflv_0271] or AFLV_RS06640 [Aflv_1243] or AFLV_RS06655 [Aflv_1246] or adh [Aflv_1604] or MetaCyc_GHEO_321_MONOMER or MetaCyc_GHEO_1259_MONOMER or MetaCyc_GHEO_1301_MONOMER or MetaCyc_GHEO_1315_MONOMER or MetaCyc_GHEO_1318_MONOMER or MetaCyc_GHEO_1677_MONOMER

4. 5-Hydroxyindoleacetaldehyde:NAD+ oxidoreductase, EC 1.2.1.3
   2 H(+) + NADH(2-) + (5-hydroxyindol-3-yl)acetate ⇌ (5-hydroxyindol-3-yl)acetaldehyde + H2O + NAD(+)  (intracellular)
   Genes: AFLV_RS01655 [Aflv_0271] or AFLV_RS06640 [Aflv_1243] or AFLV_RS06655 [Aflv_1246] or adh [Aflv_1604] or MetaCyc_GHEO_321_MONOMER or MetaCyc_GHEO_1259_MONOMER or MetaCyc_GHEO_1301_MONOMER or MetaCyc_GHEO_1315_MONOMER or MetaCyc_GHEO_1318_MONOMER or MetaCyc_GHEO_1677_MONOMER

5. 5-hydroxyindoleacetaldehyde:oxygen oxidoreductase, EC 1.2.3.1
   H(+) + (5-hydroxyindol-3-yl)acetate + hydrogen peroxide ⇌ (5-hydroxyindol-3-yl)acetaldehyde + H2O + dioxygen  (intracellular)
   Genes: AFLV_RS01655 [Aflv_0271] or AFLV_RS06640 [Aflv_1243] or AFLV_RS06655 [Aflv_1246] or adh [Aflv_1604]

6. R02670, EC 1.11.1.21, 1.11.1.6
   2 H(+) + 2 hydrogen peroxide + 2 superoxide + Cinnavalininate ⇌ 2 3-hydroxyanthranilate + 4 dioxygen  (intracellular)
   Genes: katG [Aflv_1200]

7. Acetyl-CoA:acetyl-CoA C-acetyltransferase, EC 2.3.1.16, 2.3.1.9
   CoA + acetoacetyl-CoA(4-) ⇌ 2 acetyl-CoA(4-)  (intracellular)
   Genes: AFLV_RS14245 [Aflv_2739]

8. N-Formylanthranilate amidohydrolase, EC 3.5.1.9
   H2O + N-formylanthranilate ⇌ H(+) + anthranilate + formate  (intracellular)
   Genes: AFLV_RS05280 [Aflv_0977]

9. N-Formyl-L-kynurenine amidohydrolase, EC 3.5.1.9
   H(+) + L-kynurenine zwitterion + formate ⇌ N-formyl-L-kynurenine zwitterion + H2O  (intracellular)
   Genes: AFLV_RS05280 [Aflv_0977]

10. Aryl-formylamine amidohydrolase, EC 3.5.1.9
   H2O + 5-hydroxy-N-formylkynurenine ⇌ H(+) + 5-hydroxy-L-kynurenine + formate  (intracellular)
   Genes: AFLV_RS05280 [Aflv_0977]

11. R04293
   H2O + quinolinate(2-) ⇌ cis,cis-2-amino-3-(3-oxoprop-1-enyl)but-2-enedioate  (intracellular)

Genes: AFLV_RS03235, MetaCyc_GHEO_215_MONOMER, MetaCyc_GHEO_640_MONOMER, MetaCyc_GHEO_1418_MONOMER, MetaCyc_GHEO_1914_MONOMER, AFLV_RS14245, AFLV_RS05280, AFLV_RS01655, AFLV_RS06640, AFLV_RS06655, adh, MetaCyc_GHEO_321_MONOMER, MetaCyc_GHEO_1259_MONOMER, MetaCyc_GHEO_1301_MONOMER, MetaCyc_GHEO_1315_MONOMER, MetaCyc_GHEO_1318_MONOMER, MetaCyc_GHEO_1677_MONOMER, katG, AFLV_RS07985, AFLV_RS14240

Subsystem: Tryptophan metabolism